One subsystem of Minicystis-rosea (paromita98/RECONSTRUCTION-OF-GENOME-SCALE-METABOLIC-MODEL), a genome-scale metabolic model of Minicystis rosea: 3 reactions and 1 gene.

1. Allantoin amidohydrolase, EC 3.5.2.5
   H2O + Allantoin → Allantoate  (cytosol)
   Genes: NZ_CP016211_1_10055138_10053930

2. Allantoin amidohydrolase, EC 3.5.2.5
   H2O + (R)-Allantoin → Allantoate  (cytosol)
   Genes: NZ_CP016211_1_10055138_10053930

3. (S)(+)-Allantoin amidohydrolase, EC 3.5.2.5
   H2O + (S)-(+)-allantoin → Allantoate  (cytosol)
   Genes: NZ_CP016211_1_10055138_10053930

Subsystem: allantoin degradation to ureidoglycolate II (ammonia producing)